Pathway: Valine, leucine and isoleucine degradation - Chiloscyllium plagiosum (whitespotted bambooshark)
KEGG pathway cpla00280
Organism: Chiloscyllium plagiosum (whitespotted bambooshark) (Eukaryotes > Animals > other Vertebrates > Cartilaginous fishes)
The steps and any description are KEGG's general ones. This genome's genes are matched to them by orthology.
Class: Metabolism > Amino acid metabolism

Leucine degradation, leucine => acetoacetate + acetyl-CoA (module M00036, complete in this genome):
Step 1: L-Leucine <=> 4-Methyl-2-oxopentanoate. L-Leucine + 2-Oxoglutarate <=> 4-Methyl-2-oxopentanoate + L-Glutamate (R01090, EC 2.6.1.42). Catalysed by branched-chain amino acid aminotransferase: bcat1 (122561578), bcat2 (122542074).
Step 2: 4-Methyl-2-oxopentanoate + Enzyme N6-(lipoyl)lysine => [Dihydrolipoyllysine-residue (2-methylpropanoyl)transferase] S-(3-methylbutanoyl)dihydrolipoyllysine. 4-Methyl-2-oxopentanoate + Thiamin diphosphate <=> 3-Methyl-1-hydroxybutyl-ThPP + CO2 (R07601, EC 1.2.4.4). Catalysed by 2-oxoisovalerate dehydrogenase E1 component subunit alpha: bckdha (122542845); 2-oxoisovalerate dehydrogenase E1 component subunit beta: bckdhb (122548384). Then: 3-Methyl-1-hydroxybutyl-ThPP + Enzyme N6-(lipoyl)lysine <=> [Dihydrolipoyllysine-residue (2-methylpropanoyl)transferase] S-(3-methylbutanoyl)dihydrolipoyllysine + Thiamin diphosphate (R07602, EC 1.2.4.4). Catalysed by 2-oxoisovalerate dehydrogenase E1 component subunit alpha: bckdha; 2-oxoisovalerate dehydrogenase E1 component subunit beta: bckdhb.
Step 3: [Dihydrolipoyllysine-residue (2-methylpropanoyl)transferase] S-(3-methylbutanoyl)dihydrolipoyllysine => 3-Methylbutanoyl-CoA + Enzyme N6-(dihydrolipoyl)lysine. 3-Methylbutanoyl-CoA + Enzyme N6-(dihydrolipoyl)lysine <=> CoA + [Dihydrolipoyllysine-residue (2-methylpropanoyl)transferase] S-(3-methylbutanoyl)dihydrolipoyllysine (R04097, EC 2.3.1.168). Catalysed by 2-oxoisovalerate dehydrogenase E2 component (dihydrolipoyl transacylase): dbt (122554527).
Step 4: Enzyme N6-(dihydrolipoyl)lysine => Enzyme N6-(lipoyl)lysine. Enzyme N6-(dihydrolipoyl)lysine + NAD+ <=> Enzyme N6-(lipoyl)lysine + NADH + H+ (R07618, EC 1.8.1.4). Catalysed by dihydrolipoyl dehydrogenase: dld (122563780).
Step 5: From the product of step 3: 3-Methylbutanoyl-CoA => 3-Methylcrotonyl-CoA. 3-Methylbutanoyl-CoA + FAD <=> 3-Methylcrotonyl-CoA + FADH2 (R04095, EC 1.3.8.4, 1.3.8.7). Catalysed by acyl-CoA dehydrogenase: acadm (122554689); isovaleryl-CoA dehydrogenase: ivd (122553828).
Step 6: 3-Methylcrotonyl-CoA => 3-Methylglutaconyl-CoA. ATP + 3-Methylcrotonyl-CoA + HCO3- <=> ADP + Orthophosphate + 3-Methylglutaconyl-CoA (R04138, EC 6.4.1.4). Catalysed by 3-methylcrotonyl-CoA carboxylase alpha subunit: mccc1 (122555995); 3-methylcrotonyl-CoA carboxylase beta subunit: si:ch211-198n5.11 (122554404), mccc2 (122558910).
Step 7: 3-Methylglutaconyl-CoA <=> (S)-3-Hydroxy-3-methylglutaryl-CoA. (S)-3-Hydroxy-3-methylglutaryl-CoA <=> 3-Methylglutaconyl-CoA + H2O (R02085, EC 4.2.1.18). Catalysed by methylglutaconyl-CoA hydratase: auh (122561848).
Step 8: (S)-3-Hydroxy-3-methylglutaryl-CoA => Acetoacetate. (S)-3-Hydroxy-3-methylglutaryl-CoA <=> Acetyl-CoA + Acetoacetate (R01360, EC 4.1.3.4). Catalysed by hydroxymethylglutaryl-CoA lyase: hmgcl (122563693), hmgcll1 (122542040).

Propanoyl-CoA metabolism, propanoyl-CoA => succinyl-CoA (module M00741, complete in this genome):
Step 1: Propanoyl-CoA => (S)-Methylmalonyl-CoA. ATP + Propanoyl-CoA + HCO3- <=> ADP + Orthophosphate + (S)-Methylmalonyl-CoA (R01859, EC 6.4.1.3). Catalysed by propionyl-CoA carboxylase alpha subunit: pcca (122550493); propionyl-CoA carboxylase beta subunit: pccb (122555798).
Step 2: (S)-Methylmalonyl-CoA <=> (R)-Methylmalonyl-CoA. (R)-Methylmalonyl-CoA <=> (S)-Methylmalonyl-CoA (R02765, EC 5.1.99.1). Catalysed by methylmalonyl-CoA/ethylmalonyl-CoA epimerase: mcee (122562990).
Step 3: (R)-Methylmalonyl-CoA <=> Succinyl-CoA (R00833, EC 5.4.99.2). Catalysed by methylmalonyl-CoA mutase: mmut (122548688).

Further reactions:
  3-Methyl-2-oxobutanoic acid + Thiamin diphosphate => 2-Methyl-1-hydroxypropyl-ThPP. 3-Methyl-2-oxobutanoic acid + Thiamin diphosphate <=> 2-Methyl-1-hydroxypropyl-ThPP + CO2 (R07599, EC 1.2.4.4). Catalysed by 2-oxoisovalerate dehydrogenase E1 component subunit alpha: bckdha; 2-oxoisovalerate dehydrogenase E1 component subunit beta: bckdhb.
  2-Methyl-1-hydroxypropyl-ThPP + Enzyme N6-(lipoyl)lysine <=> [Dihydrolipoyllysine-residue (2-methylpropanoyl)transferase] S-(2-methylpropanoyl)dihydrolipoyllysine + Thiamin diphosphate (R07600, EC 1.2.4.4). Catalysed by 2-oxoisovalerate dehydrogenase E1 component subunit alpha: bckdha; 2-oxoisovalerate dehydrogenase E1 component subunit beta: bckdhb.
  (S)-3-Methyl-2-oxopentanoic acid + Thiamin diphosphate => 2-Methyl-1-hydroxybutyl-ThPP. (S)-3-Methyl-2-oxopentanoic acid + Thiamin diphosphate <=> 2-Methyl-1-hydroxybutyl-ThPP + CO2 (R07603, EC 1.2.4.4). Catalysed by 2-oxoisovalerate dehydrogenase E1 component subunit alpha: bckdha; 2-oxoisovalerate dehydrogenase E1 component subunit beta: bckdhb.
  Enzyme N6-(lipoyl)lysine + 2-Methyl-1-hydroxybutyl-ThPP => [Dihydrolipoyllysine-residue (2-methylpropanoyl)transferase] S-(2-methylbutanoyl)dihydrolipoyllysine + Thiamin diphosphate. 2-Methyl-1-hydroxybutyl-ThPP + Enzyme N6-(lipoyl)lysine <=> [Dihydrolipoyllysine-residue (2-methylpropanoyl)transferase] S-(2-methylbutanoyl)dihydrolipoyllysine + Thiamin diphosphate (R07604, EC 1.2.4.4). Catalysed by 2-oxoisovalerate dehydrogenase E1 component subunit alpha: bckdha; 2-oxoisovalerate dehydrogenase E1 component subunit beta: bckdhb.
  [Dihydrolipoyllysine-residue (2-methylpropanoyl)transferase] S-(2-methylbutanoyl)dihydrolipoyllysine => (S)-2-Methylbutanoyl-CoA + Enzyme N6-(dihydrolipoyl)lysine. (S)-2-Methylbutanoyl-CoA + Enzyme N6-(dihydrolipoyl)lysine <=> CoA + [Dihydrolipoyllysine-residue (2-methylpropanoyl)transferase] S-(2-methylbutanoyl)dihydrolipoyllysine (R03174, EC 2.3.1.168). Catalysed by 2-oxoisovalerate dehydrogenase E2 component (dihydrolipoyl transacylase): dbt.
  (S)-2-Methylbutanoyl-CoA => 2-Methylbut-2-enoyl-CoA. (S)-2-Methylbutanoyl-CoA + Acceptor <=> 2-Methylbut-2-enoyl-CoA + Reduced acceptor (R03172, EC 1.3.8.1, 1.3.8.5, 1.3.8.7). Catalysed by butyryl-CoA dehydrogenase: acads (122562770); acyl-CoA dehydrogenase: acadm; short-chain 2-methylacyl-CoA dehydrogenase: acadsb (122561166).
  2-Methylbut-2-enoyl-CoA => (2S,3S)-3-Hydroxy-2-methylbutanoyl-CoA. (2S,3S)-3-Hydroxy-2-methylbutanoyl-CoA <=> 2-Methylbut-2-enoyl-CoA + H2O (R04204, EC 4.2.1.17). Catalysed by enoyl-CoA hydratase: echs1 (122541833); enoyl-CoA hydratase / long-chain 3-hydroxyacyl-CoA dehydrogenase: hadhaa (122540281).
  (2S,3S)-3-Hydroxy-2-methylbutanoyl-CoA <=> 2-Methylacetoacetyl-CoA. (2S,3S)-3-Hydroxy-2-methylbutanoyl-CoA + NAD+ <=> 2-Methylacetoacetyl-CoA + NADH + H+ (R04203, EC 1.1.1.178, 1.1.1.35). Catalysed by 3-hydroxyacyl-CoA dehydrogenase: hadh (122539468); 3-hydroxyacyl-CoA dehydrogenase / 3-hydroxy-2-methylbutyryl-CoA dehydrogenase: hsd17b10 (122542360).
  2-Methylacetoacetyl-CoA => Propanoyl-CoA + Acetyl-CoA. Propanoyl-CoA + Acetyl-CoA <=> CoA + 2-Methylacetoacetyl-CoA (R00927, EC 2.3.1.16). Catalysed by acetyl-CoA acyltransferase 2: acaa2 (122564480); acetyl-CoA acyltransferase: hadhb (122540288); acetyl-CoA acyltransferase 1: acaa1 (122550164).
  Acetyl-CoA <=> Acetoacetyl-CoA. 2 Acetyl-CoA <=> CoA + Acetoacetyl-CoA (R00238, EC 2.3.1.16, 2.3.1.9). Catalysed by acetyl-CoA C-acetyltransferase: acat1 (122550709), acat2 (122552932); acetyl-CoA acyltransferase 2: acaa2; acetyl-CoA acyltransferase: hadhb; acetyl-CoA acyltransferase 1: acaa1.
  Acetyl-CoA + Acetoacetyl-CoA => (S)-3-Hydroxy-3-methylglutaryl-CoA. (S)-3-Hydroxy-3-methylglutaryl-CoA + CoA <=> Acetyl-CoA + H2O + Acetoacetyl-CoA (R01978, EC 2.3.3.10). Catalysed by hydroxymethylglutaryl-CoA synthase: hmgcs1 (122557064).
  [Dihydrolipoyllysine-residue (2-methylpropanoyl)transferase] S-(2-methylpropanoyl)dihydrolipoyllysine => 2-Methylpropanoyl-CoA + Enzyme N6-(dihydrolipoyl)lysine. 2-Methylpropanoyl-CoA + Enzyme N6-(dihydrolipoyl)lysine <=> CoA + [Dihydrolipoyllysine-residue (2-methylpropanoyl)transferase] S-(2-methylpropanoyl)dihydrolipoyllysine (R02662, EC 2.3.1.168). Catalysed by 2-oxoisovalerate dehydrogenase E2 component (dihydrolipoyl transacylase): dbt.
  2-Methylpropanoyl-CoA => 2-Methylprop-2-enoyl-CoA. 2-Methylpropanoyl-CoA + Acceptor <=> 2-Methylprop-2-enoyl-CoA + Reduced acceptor (R02661, EC 1.3.8.1, 1.3.8.5, 1.3.8.7, 1.3.99.-). Catalysed by butyryl-CoA dehydrogenase: acads; acyl-CoA dehydrogenase: acadm; short-chain 2-methylacyl-CoA dehydrogenase: acadsb; isobutyryl-CoA dehydrogenase: acad8 (122540762).
  2-Methylprop-2-enoyl-CoA => (S)-3-Hydroxyisobutyryl-CoA. 2-Methylprop-2-enoyl-CoA + H2O <=> (S)-3-Hydroxyisobutyryl-CoA (R04224, EC 4.2.1.17). Catalysed by enoyl-CoA hydratase: echs1; enoyl-CoA hydratase / long-chain 3-hydroxyacyl-CoA dehydrogenase: hadhaa.
  (S)-3-Hydroxyisobutyryl-CoA => (S)-3-Hydroxyisobutyrate. (S)-3-Hydroxyisobutyryl-CoA + H2O <=> CoA + (S)-3-Hydroxyisobutyrate (R05064, EC 3.1.2.4). Catalysed by 3-hydroxyisobutyryl-CoA hydrolase: hibch (122551248).
  (S)-3-Hydroxyisobutyrate <=> (S)-Methylmalonate semialdehyde. (S)-3-Hydroxyisobutyrate + NAD+ <=> (S)-Methylmalonate semialdehyde + NADH + H+ (R05066, EC 1.1.1.31). Catalysed by 3-hydroxyisobutyrate dehydrogenase: 122550227.
  (S)-Methylmalonate semialdehyde => Methylmalonate. (S)-Methylmalonate semialdehyde + NAD+ + H2O <=> Methylmalonate + NADH + H+ (R03869, EC 1.2.1.3). Catalysed by aldehyde dehydrogenase (NAD+): 122562400, 122563925, 122563929, aldh16a1 (122542182); aldehyde dehydrogenase family 9 member A1: 122554585; aldehyde dehydrogenase family 7 member A1: aldh7a1 (122560822).
  Methylmalonate => (R)-Methylmalonyl-CoA. Methylmalonate + CoA + ATP <=> (R)-Methylmalonyl-CoA + AMP + Diphosphate (R03383, EC 6.2.1.-). Catalysed by malonyl-CoA/methylmalonyl-CoA synthetase: acsf3 (122558181).
  (S)-Methylmalonate semialdehyde => Methylmalonate. Methylmalonate + Hydrogen peroxide <=> (S)-Methylmalonate semialdehyde + Oxygen + H2O (R03871, EC 1.2.3.1). Catalysed by aldehyde oxidase: 122551442.
  3-Methylcrotonyl-CoA <=> 3-Hydroxyisovaleryl-CoA. 3-Hydroxyisovaleryl-CoA <=> 3-Methylcrotonyl-CoA + H2O (R04137, EC 4.2.1.17). Catalysed by enoyl-CoA hydratase: echs1; enoyl-CoA hydratase / long-chain 3-hydroxyacyl-CoA dehydrogenase: hadhaa.
  Acetoacetate <=> Acetoacetyl-CoA. Succinyl-CoA + Acetoacetate <=> Succinate + Acetoacetyl-CoA (R00410, EC 2.8.3.5). Catalysed by 3-oxoacid CoA-transferase: oxct1a (122565524).
  Acetoacetate => Acetoacetyl-CoA. ATP + Acetoacetate + CoA <=> AMP + Diphosphate + Acetoacetyl-CoA (R01357, EC 6.2.1.16). Catalysed by acetoacetyl-CoA synthetase: aacs (122562705).
  L-Valine <=> 3-Methyl-2-oxobutanoic acid. L-Valine + 2-Oxoglutarate <=> 3-Methyl-2-oxobutanoic acid + L-Glutamate (R01214, EC 2.6.1.42). Catalysed by branched-chain amino acid aminotransferase: bcat1, bcat2.
  2-Methyl-3-oxopropanoate => Propanoyl-CoA. 2-Methyl-3-oxopropanoate + CoA + NAD+ <=> Propanoyl-CoA + CO2 + NADH + H+ (R00922, EC 1.2.1.27). Catalysed by malonate-semialdehyde dehydrogenase (acetylating) / methylmalonate-semialdehyde dehydrogenase: aldh6a1 (122548285).
  L-Isoleucine <=> (S)-3-Methyl-2-oxopentanoic acid. L-Isoleucine + 2-Oxoglutarate <=> (S)-3-Methyl-2-oxopentanoic acid + L-Glutamate (R02199, EC 2.6.1.42). Catalysed by branched-chain amino acid aminotransferase: bcat1, bcat2.
  L-3-Aminoisobutanoate <=> (S)-Methylmalonate semialdehyde. L-3-Aminoisobutanoate + 2-Oxoglutarate <=> (S)-Methylmalonate semialdehyde + L-Glutamate (R04188, EC 2.6.1.22). Catalysed by 4-aminobutyrate aminotransferase / (S)-3-amino-2-methylpropionate transaminase: abat (122560679).

Compounds on the reference map, across all species:
Acetyl-CoA; Thiamin diphosphate; Succinyl-CoA; Propanoyl-CoA; L-Leucine; 3-Methyl-2-oxobutanoic acid; Acetoacetate; L-Valine; 4-Methyl-2-oxopentanoate; Acetoacetyl-CoA; 2-Methyl-3-oxopropanoate; (S)-3-Hydroxy-3-methylglutaryl-CoA; L-Isoleucine; 2-Methylpropanoyl-CoA; (S)-3-Methyl-2-oxopentanoic acid; (S)-Methylmalonyl-CoA; (R)-3-Amino-2-methylpropanoate; (R)-Methylmalonyl-CoA; Methylmalonate; 3-Methylbutanoyl-CoA; 3-Methylcrotonyl-CoA; 3-Methylglutaconyl-CoA; L-3-Aminoisobutanoate; 2-Methylacetoacetyl-CoA; 2-Methylbut-2-enoyl-CoA; 2-Methylprop-2-enoyl-CoA; (2S,3S)-3-Hydroxy-2-methylbutanoyl-CoA; Branched chain fatty acid; 3-Hydroxyisovaleryl-CoA; (S)-3-Hydroxyisobutyryl-CoA; (S)-3-Hydroxyisobutyrate; (S)-Methylmalonate semialdehyde; Enzyme N6-(lipoyl)lysine; Enzyme N6-(dihydrolipoyl)lysine; 3-Methyl-1-hydroxybutyl-ThPP; [Dihydrolipoyllysine-residue (2-methylpropanoyl)transferase] S-(3-methylbutanoyl)dihydrolipoyllysine; 2-Methyl-1-hydroxypropyl-ThPP; [Dihydrolipoyllysine-residue (2-methylpropanoyl)transferase] S-(2-methylpropanoyl)dihydrolipoyllysine; 2-Methyl-1-hydroxybutyl-ThPP; [Dihydrolipoyllysine-residue (2-methylpropanoyl)transferase] S-(2-methylbutanoyl)dihydrolipoyllysine; (S)-2-Methylbutanoyl-CoA; 3-Hydroxyisovalerate

Modules complete in this genome:
  Leucine degradation, leucine => acetoacetate + acetyl-CoA (M00036)
  Propanoyl-CoA metabolism, propanoyl-CoA => succinyl-CoA (M00741)

Related pathways:
  Citrate cycle (TCA cycle); Pyrimidine metabolism; Valine, leucine and isoleucine biosynthesis; Propanoate metabolism; Terpenoid backbone biosynthesis
